A KEGG organism pathway
Organism: Acidithiobacillus ferruginosus (Prokaryotes > Bacteria > other Pseudomonadota > Acidithiobacillus)
Derived from the reference map by orthology, which does not show that the pathway is active here.
Only part of this genome's gene assignments is listed here.

Reaction sequence 1 (genes listed for only part of it)
(1) UDP-N-acetyl-alpha-D-glucosamine => UDP-3-O-(3-hydroxytetradecanoyl)-N-acetylglucosamine. (3R)-3-Hydroxytetradecanoyl-[acyl-carrier protein] + UDP-N-acetyl-alpha-D-glucosamine <=> Acyl-carrier protein + UDP-3-O-(3-hydroxytetradecanoyl)-N-acetylglucosamine (R04567, EC 2.3.1.129). Catalysed by UDP-N-acetylglucosamine acyltransferase: lpxA (HF292_006570).
(2) UDP-3-O-(3-hydroxytetradecanoyl)-N-acetylglucosamine => UDP-3-O-(3-hydroxytetradecanoyl)-D-glucosamine. UDP-3-O-(3-hydroxytetradecanoyl)-N-acetylglucosamine + H2O <=> UDP-3-O-(3-hydroxytetradecanoyl)-D-glucosamine + Acetate (R04587, EC 3.5.1.108). Catalysed by UDP-3-O-[3-hydroxymyristoyl] N-acetylglucosamine deacetylase: lpxC (HF292_001855).
(3) UDP-3-O-(3-hydroxytetradecanoyl)-D-glucosamine => UDP-2,3-bis(3-hydroxytetradecanoyl)glucosamine. Reaction R04550.
(4) UDP-2,3-bis(3-hydroxytetradecanoyl)glucosamine => Lipid X. Reaction R04549.
(5) UDP-2,3-bis(3-hydroxytetradecanoyl)glucosamine + Lipid X => Lipid A disaccharide. UDP-2,3-bis(3-hydroxytetradecanoyl)glucosamine + Lipid X <=> UDP + Lipid A disaccharide (R04606, EC 2.4.1.182). Catalysed by lipid-A-disaccharide synthase: lpxB (HF292_006585).
(6) Lipid A disaccharide => 2,3,2'3'-Tetrakis(3-hydroxytetradecanoyl)-D-glucosaminyl-1,6-beta-D-glucosamine 1,4'-bisphosphate. ATP + Lipid A disaccharide <=> ADP + 2,3,2'3'-Tetrakis(3-hydroxytetradecanoyl)-D-glucosaminyl-1,6-beta-D-glucosamine 1,4'-bisphosphate (R04657, EC 2.7.1.130). Catalysed by tetraacyldisaccharide 4'-kinase: lpxK (HF292_003180).
(7) 2,3,2'3'-Tetrakis(3-hydroxytetradecanoyl)-D-glucosaminyl-1,6-beta-D-glucosamine 1,4'-bisphosphate => 3-Deoxy-D-manno-octulosonyl-lipid IV(A). 2,3,2'3'-Tetrakis(3-hydroxytetradecanoyl)-D-glucosaminyl-1,6-beta-D-glucosamine 1,4'-bisphosphate + CMP-3-deoxy-D-manno-octulosonate <=> 3-Deoxy-D-manno-octulosonyl-lipid IV(A) + CMP (R04658, EC 2.4.99.12). Catalysed by 3-deoxy-D-manno-octulosonic-acid transferase: waaA (HF292_001930).
(8) 3-Deoxy-D-manno-octulosonyl-lipid IV(A) => KDO2-lipid IVA. 3-Deoxy-D-manno-octulosonyl-lipid IV(A) + CMP-3-deoxy-D-manno-octulosonate <=> KDO2-lipid IVA + CMP (R05074, EC 2.4.99.13). Catalysed by 3-deoxy-D-manno-octulosonic-acid transferase: waaA.
(9) KDO2-lipid IVA => Lauroyl-KDO2-lipid IV(A). Reaction R05146.
(10) Lauroyl-KDO2-lipid IV(A) => KDO2-lipid A. Reaction R05075.

Further reactions
- 3-Deoxy-D-manno-octulosonyl-lipid IV(A) + CMP-3-deoxy-D-manno-octulosonate <=> Di[3-deoxy-D-manno-octulosonyl]-lipid IV(A) + CMP (R06285, EC 2.4.99.13). Catalysed by 3-deoxy-D-manno-octulosonic-acid transferase: waaA.

The pathway described above: Lipopolysaccharide biosynthesis - Acidithiobacillus ferruginosus
KEGG pathway afer00540
Class: Metabolism > Glycan biosynthesis and metabolism
